AGORA2 Aeromonas hydrophila AH10: Terpenoid backbone biosynthesis
Organism: Aeromonas hydrophila AH10
15 reactions and 9 genes.

1. 1-deoxy-D-xylulose 5-phosphate synthase (DXPS), EC 4.1.3.37
   Glyceraldehyde 3-phosphate + H+ + Pyruvate → CO2 + 1-deoxy-D-xylulose 5-phosphate  (cytosol)
   Genes: Aeromonas_hydrophila_AH10__.RAST.CDS.1002

2. 1-deoxy-D-xylulose reductoisomerase, reversible (DXPRIr), EC 1.1.1.267
   1-deoxy-D-xylulose 5-phosphate + H+ + NADPH ⇌ 2-C-methyl-D-erythritol 4-phosphate + NADP+  (cytosol)
   Genes: Aeromonas_hydrophila_AH10__.RAST.CDS.3483

3. 2-C-methyl-D-erythritol 4-phosphate cytidylyltransferase (MEPCT), EC 2.7.7.60
   2-C-methyl-D-erythritol 4-phosphate + CTP + H+ → 4-(cytidine 5-diphospho)-2-C-methyl-D-erythritol + Diphosphate  (cytosol)
   Genes: Aeromonas_hydrophila_AH10__.RAST.CDS.3815

4. 4-(cytidine 5-diphospho)-2-C-methyl-D-erythritol kinase (CDPMEK), EC 2.7.1.148
   4-(cytidine 5-diphospho)-2-C-methyl-D-erythritol + ATP → 2-phospho-4-(cytidine 5-diphospho)-2-C-methyl-D-erythritol + ADP + H+  (cytosol)
   Genes: Aeromonas_hydrophila_AH10__.RAST.CDS.1165

5. 2-C-methyl-D-erythritol 2,4-cyclodiphosphate synthase (MECDPS), EC 4.6.1.12
   2-phospho-4-(cytidine 5-diphospho)-2-C-methyl-D-erythritol → 2-C-methyl-D-erythritol 2,4-cyclodiphosphate + CMP  (cytosol)
   Genes: Aeromonas_hydrophila_AH10__.RAST.CDS.3814

6. 2C-methyl-D-erythritol 2,4 cyclodiphosphate dehydratase (MECDPDH2), EC 1.17.7.1
   2-C-methyl-D-erythritol 2,4-cyclodiphosphate + NADH → 1-hydroxy-2-methyl-2-(E)-butenyl 4-diphosphate + H2O + NAD+  (cytosol)
   Genes: Aeromonas_hydrophila_AH10__.RAST.CDS.2835

7. 1-hydroxy-2-methyl-2-(E)-butenyl 4-diphosphate reductase (dmpp) (DMPPS), EC 1.17.1.2
   1-hydroxy-2-methyl-2-(E)-butenyl 4-diphosphate + H+ + NADH → Dimethylallyl diphosphate + H2O + NAD+  (cytosol)
   Genes: Aeromonas_hydrophila_AH10__.RAST.CDS.3951

8. 4-hydroxy-3-methylbut-2-enyl diphosphate reductase (NADP), reversible (DMPPS2r), EC 1.17.1.2
   1-hydroxy-2-methyl-2-(E)-butenyl 4-diphosphate + H+ + NADPH ⇌ Dimethylallyl diphosphate + H2O + NADP+  (cytosol)
   Genes: Aeromonas_hydrophila_AH10__.RAST.CDS.3951

9. 1-hydroxy-2-methyl-2-(E)-butenyl 4-diphosphate reductase (ipdp) (IPDPS), EC 1.17.1.2
   1-hydroxy-2-methyl-2-(E)-butenyl 4-diphosphate + H+ + NADH → H2O + Isopentenyl diphosphate + NAD+  (cytosol)
   Genes: Aeromonas_hydrophila_AH10__.RAST.CDS.3951

10. geranylgeranyltranstransferase (GGTT), EC 2.5.1.81
   2-trans,6-trans,10-trans-geranylgeranyl diphosphate(3-) + Isopentenyl diphosphate → all-trans-Pentaprenyl diphosphate + Diphosphate  (cytosol)
   Genes: Aeromonas_hydrophila_AH10__.RAST.CDS.3706

11. trans-pentaprenyltranstransferase (PPTT), EC 2.5.1.90
   Isopentenyl diphosphate + all-trans-Pentaprenyl diphosphate → all-trans-Hexaprenyl diphosphate + Diphosphate  (cytosol)
   Genes: Aeromonas_hydrophila_AH10__.RAST.CDS.3706

12. trans-hexaprenyltranstransferase (HEXTT), EC 2.5.1.30
   all-trans-Hexaprenyl diphosphate + Isopentenyl diphosphate → all-trans-Heptaprenyl diphosphate + Diphosphate  (cytosol)
   Genes: Aeromonas_hydrophila_AH10__.RAST.CDS.3706

13. all-trans-Heptaprenyltransferase (HETT), EC 2.5.1.90
   all-trans-Heptaprenyl diphosphate + Isopentenyl diphosphate → all-trans-Octaprenyl diphosphate + Diphosphate  (cytosol)
   Genes: Aeromonas_hydrophila_AH10__.RAST.CDS.3706

14. isopentenyl-diphosphateNAD(P)+ oxidoreductase (IPDPS2), EC 1.17.1.2
   1-hydroxy-2-methyl-2-(E)-butenyl 4-diphosphate + H+ + NADPH → H2O + Isopentenyl diphosphate + NADP+  (cytosol)
   Genes: Aeromonas_hydrophila_AH10__.RAST.CDS.3951

15. solanesyl-diphosphate:4-hydroxybenzoate nonaprenyltransferase (SDPNPT)
   4-hydroxybenzoate + all-trans-Nonaprenyl diphosphate; solanesyl diphosphate ⇌ Nonaprenyl-4-hydroxybenzoate + Diphosphate  (cytosol)
   Genes: Aeromonas_hydrophila_AH10__.RAST.CDS.4471

Genes: Aeromonas_hydrophila_AH10__.RAST.CDS.1165, Aeromonas_hydrophila_AH10__.RAST.CDS.3951, Aeromonas_hydrophila_AH10__.RAST.CDS.3483, Aeromonas_hydrophila_AH10__.RAST.CDS.1002, Aeromonas_hydrophila_AH10__.RAST.CDS.3706, Aeromonas_hydrophila_AH10__.RAST.CDS.2835, Aeromonas_hydrophila_AH10__.RAST.CDS.3814, Aeromonas_hydrophila_AH10__.RAST.CDS.3815, Aeromonas_hydrophila_AH10__.RAST.CDS.4471